diacylglycerol biosynthesis (PUFA enrichment in oilseed)

Organism: Panicum virgatum
Source: SwitchgrassCyc enzyme list, placed on PMN pathways by enzyme name (computationally predicted pathway/genome database)

Identifier: PWY-6804
Pathway class: Fatty Acid and Lipid Biosynthesis
Linked pathways: a phosphatidylcholine -> phospholipid desaturation; a 1,2-diacyl-sn-glycerol -> diacylglycerol and triacylglycerol biosynthesis
Evidence in the reference record: experimental
References: PMID 19833868

Summary (from the reference record of this pathway):
Triacyglycerols (TAG) from vegetable oils are a major source of essential fatty acids in human diet, namely polyunsaturated fatty acids (PUFA) linoleate (18:2) and linolenate (18:3). In oilseeds, TAG is synthesized via the Kennedy pathway, where the precursor diacylglycerol (DAG) is de novo synthesized from glycerol-3-phosphate. In addition to the Kennedy pathway, there are several other paths supplying DAG for TAG biosynthesis during seed development in plants [PMID 19329563]. Since further desaturation of 18:1 to form 18:2 and 18:3 occurs mainly in phosphatidylcholine (PC, see phospholipid desaturation), together, these alternative paths in converting PC to DAG can provide enrichment of the PUFA content in TAG. 1) reverse reaction of CDP-choline:1,2-diacylglycerol cholinephosphotransferase (CPT, 2.7.8.2) Radio tracer studies using microsomes isolated from developing safflower cotyledons indicated that CPT catalyzes a reversible exchange of diacylglycerol moieties between pools of PC and DAG. The maximum activity of CPT coincides with the maximum rate of accumulation of PC and TAG. It is very plausible that the releasing of PUFA-contained DAG from PC, catalyzed by the reverse activity of CPT, may contribute to the enrichment of PUFA in TAG. 2) phosphatidylcholine:diacylglycerol cholinephosphotransferase A novel enzyme was recently isolated from Arabidopsis [PMID 19833868]. The Arabidopsis phosphatidylcholine:diacylglycerol cholinephosphotransferase, encoded by ROD1, catalyzes the transfer of phosphocholine head group from PC to DAG. The interconversion of PC and DAG catalyzed by ROD1 provides a major route through which 18:1 (in DAG) enters PC for further desaturation, and in turn the PUFAs 18:2 and 18:3 (in PC) re-enter to the DAG pool for TAG biosynthesis. Arabidopsis ROD1 mutants had a 40% reduction of 18:2 and 18:3 in the seed TAG. It was postulated that a phospholipase C (3.1.4.3) activity may also generate DAG for TAG synthesis. However no such activity has been reported in developing seeds [PMID 19329563]. Besides the paths depicted here, an acyl editing mechanism also exists that can further enrich PUFA in oilseed TAG [PMID 19329563].

Steps:
1. a phosphatidylcholine + a 1,2-diacyl-sn-glycerol => a 1,2-diacyl-sn-glycerol + a phosphatidylcholine (EC 2.7.8; RXN-12386)
   no enzyme is linked to this step in the database
2. a phosphatidylcholine + CMP + H+ => a 1,2-diacyl-sn-glycerol + CDP-choline (EC 2.7.8.2; RXN-5781)
   enzyme: diacylglycerol cholinephosphotransferase, encoded by Pavir.4KG175900, Pavir.4KG321205, Pavir.1NG051700, Pavir.1KG016100, Pavir.4NG129200, Pavir.4NG199700

Genes (6): Pavir.4KG175900, Pavir.4KG321205, Pavir.1NG051700, Pavir.1KG016100, Pavir.4NG129200, Pavir.4NG199700
